One subsystem of AGORA2 Parabacteroides distasonis ERR1022462, a genome-scale metabolic model of Parabacteroides distasonis ERR1022462, version 2.01: 110 reactions and 24 genes (part 2 of 2).
Reactions are grouped by the subsystem they have in other AGORA2 strains.

- 9-methyl-3-hydroxy-decanoyl-ACP => 9-methyl-trans-dec-2-enoyl-ACP + Water in the cytoplasm. 9-methyl-3-hydroxy-decanoyl-ACP hydro-lyase (EC 4.2.1.59), no gene assigned. MetaNetX MNXR27668.
- 9-methyl-trans-dec-2-enoyl-ACP + proton + Nicotinamide adenine dinucleotide - reduced => 9-methyl-decanoyl-ACP + Nicotinamide adenine dinucleotide in the cytoplasm. 9-methyl-trans-dec-2-enoyl-ACPNAD+ oxidoreductase (A-specific) (EC 1.3.1.9), encoded by ERR1022462.contigs.RAST.CDS.2930. MetaNetX MNXR27715.
- 9-methyl-decanoyl-ACP + proton + Malonyl-[acyl-carrier protein] => 11-methyl-3-oxo-dodecanoyl-ACP + acyl carrier protein + Carbon dioxide in the cytoplasm. 9-methyl-decanoyl-ACPmalonyl-[acyl-carrier-protein] C-acyltransferase (decarboxylating) (EC 2.3.1.41), encoded by (ERR1022462.contigs.RAST.CDS.225 or ERR1022462.contigs.RAST.CDS.388 or ERR1022462.contigs.RAST.CDS.116 or ERR1022462.contigs.RAST.CDS.114 or ERR1022462.contigs.RAST.CDS.218 or ERR1022462.contigs.RAST.CDS.386 or ERR1022462.contigs.RAST.CDS.1775 or ERR1022462.contigs.RAST.CDS.3285 or ERR1022462.contigs.RAST.CDS.222 or ERR1022462.contigs.RAST.CDS.4269) and ERR1022462.contigs.RAST.CDS.3596. MetaNetX MNXR47564.
- 11-methyl-3-oxo-dodecanoyl-ACP + proton + Nicotinamide adenine dinucleotide phosphate - reduced <=> 11-methyl-3-hydroxy-dodecanoyl-ACP + Nicotinamide adenine dinucleotide phosphate in the cytoplasm. 11-methyl-3-oxo-dodecanoyl-ACPNADP+ oxidoreductase (EC 1.1.1.100), encoded by ERR1022462.contigs.RAST.CDS.115 or ERR1022462.contigs.RAST.CDS.1774 or ERR1022462.contigs.RAST.CDS.215 or ERR1022462.contigs.RAST.CDS.223 or ERR1022462.contigs.RAST.CDS.387. MetaNetX MNXR27671.
- 11-methyl-3-hydroxy-dodecanoyl-ACP => 11-methyl-trans-dodec-2-enoyl-ACP + Water in the cytoplasm. 11-methyl-3-hydroxy-dodecanoyl-ACP hydro-lyase (EC 4.2.1.59), no gene assigned. MetaNetX MNXR27672.
- 11-methyl-trans-dodec-2-enoyl-ACP + proton + Nicotinamide adenine dinucleotide - reduced => 11-methyl-dodecanoyl-ACP + Nicotinamide adenine dinucleotide in the cytoplasm. 11-methyl-trans-dodec-2-enoyl-ACPNAD+ oxidoreductase (A-specific) (EC 1.3.1.9), encoded by ERR1022462.contigs.RAST.CDS.2930. MetaNetX MNXR27716.
- 2-methylbutanoyl-ACP,2-methylbutyryl-ACP + proton + Malonyl-[acyl-carrier protein] => 4-methyl-3-oxo-hexanoyl-ACP + acyl carrier protein + Carbon dioxide in the cytoplasm. 4-methyl-3-oxo-hexanoyl-ACPmalonyl-[acyl-carrier-protein] C-acyltransferase (decarboxylating) (EC 2.3.1.41), encoded by (ERR1022462.contigs.RAST.CDS.225 or ERR1022462.contigs.RAST.CDS.114 or ERR1022462.contigs.RAST.CDS.218 or ERR1022462.contigs.RAST.CDS.116 or ERR1022462.contigs.RAST.CDS.388 or ERR1022462.contigs.RAST.CDS.386 or ERR1022462.contigs.RAST.CDS.4269 or ERR1022462.contigs.RAST.CDS.222 or ERR1022462.contigs.RAST.CDS.1775 or ERR1022462.contigs.RAST.CDS.3285) and ERR1022462.contigs.RAST.CDS.3596. MetaNetX MNXR47554.
- 4-methyl-3-oxo-hexanoyl-ACP + proton + Nicotinamide adenine dinucleotide phosphate - reduced <=> 4-methyl-3-hydroxy-hexanoyl-ACP + Nicotinamide adenine dinucleotide phosphate in the cytoplasm. 4-methyl-3-oxo-hexanoyl-ACPNADP+ oxidoreductase (EC 1.1.1.100), encoded by ERR1022462.contigs.RAST.CDS.387 or ERR1022462.contigs.RAST.CDS.223 or ERR1022462.contigs.RAST.CDS.215 or ERR1022462.contigs.RAST.CDS.1774 or ERR1022462.contigs.RAST.CDS.115. MetaNetX MNXR27634.
- 4-methyl-3-hydroxy-hexanoyl-ACP => 4-methyl-trans-hex-2-enoyl-ACP + Water in the cytoplasm. 4-methyl-3-hydroxy-hexanoyl-ACP hydro-lyase (EC 4.2.1.59), no gene assigned. MetaNetX MNXR27635.
- 4-methyl-trans-hex-2-enoyl-ACP + proton + Nicotinamide adenine dinucleotide - reduced => 4-methyl-hexanoyl-ACP + Nicotinamide adenine dinucleotide in the cytoplasm. 4-methyl-trans-hex-2-enoyl-ACPNAD+ oxidoreductase (A-specific) (EC 1.3.1.9), encoded by ERR1022462.contigs.RAST.CDS.2930. MetaNetX MNXR27707.
- 4-methyl-hexanoyl-ACP + proton + Malonyl-[acyl-carrier protein] => 6-methyl-3-oxo-octanoyl-ACP + acyl carrier protein + Carbon dioxide in the cytoplasm. 4-methyl-hexanoyl-ACPmalonyl-[acyl-carrier-protein] C-acyltransferase (decarboxylating) (EC 2.3.1.41), encoded by (ERR1022462.contigs.RAST.CDS.386 or ERR1022462.contigs.RAST.CDS.222 or ERR1022462.contigs.RAST.CDS.1775 or ERR1022462.contigs.RAST.CDS.3285 or ERR1022462.contigs.RAST.CDS.4269 or ERR1022462.contigs.RAST.CDS.225 or ERR1022462.contigs.RAST.CDS.116 or ERR1022462.contigs.RAST.CDS.388 or ERR1022462.contigs.RAST.CDS.218 or ERR1022462.contigs.RAST.CDS.114) and ERR1022462.contigs.RAST.CDS.3596. MetaNetX MNXR47555.
- 6-methyl-3-oxo-octanoyl-ACP + proton + Nicotinamide adenine dinucleotide phosphate - reduced <=> 6-methyl-3-hydroxy-octanoyl-ACP + Nicotinamide adenine dinucleotide phosphate in the cytoplasm. 6-methyl-3-oxo-octanoyl-ACPNADP+ oxidoreductase (EC 1.1.1.100), encoded by ERR1022462.contigs.RAST.CDS.387 or ERR1022462.contigs.RAST.CDS.223 or ERR1022462.contigs.RAST.CDS.1774 or ERR1022462.contigs.RAST.CDS.215 or ERR1022462.contigs.RAST.CDS.115. MetaNetX MNXR27638.
- 6-methyl-3-hydroxy-octanoyl-ACP => 6-methyl-trans-oct-2-enoyl-ACP + Water in the cytoplasm. 6-methyl-3-hydroxy-octanoyl-ACP hydro-lyase (EC 4.2.1.59), no gene assigned. MetaNetX MNXR27639.
- 6-methyl-trans-oct-2-enoyl-ACP + proton + Nicotinamide adenine dinucleotide - reduced => 6-methyl-octanoyl-ACP + Nicotinamide adenine dinucleotide in the cytoplasm. 6-methyl-trans-oct-2-enoyl-ACPNAD+ oxidoreductase (A-specific) (EC 1.3.1.9), encoded by ERR1022462.contigs.RAST.CDS.2930. MetaNetX MNXR27708.
- 6-methyl-octanoyl-ACP + proton + Malonyl-[acyl-carrier protein] => 8-methyl-3-oxo-decanoyl-ACP + acyl carrier protein + Carbon dioxide in the cytoplasm. 6-methyl-octanoyl-ACPmalonyl-[acyl-carrier-protein] C-acyltransferase (decarboxylating) (EC 2.3.1.41), encoded by ERR1022462.contigs.RAST.CDS.3596 and (ERR1022462.contigs.RAST.CDS.4269 or ERR1022462.contigs.RAST.CDS.1775 or ERR1022462.contigs.RAST.CDS.3285 or ERR1022462.contigs.RAST.CDS.222 or ERR1022462.contigs.RAST.CDS.386 or ERR1022462.contigs.RAST.CDS.218 or ERR1022462.contigs.RAST.CDS.114 or ERR1022462.contigs.RAST.CDS.388 or ERR1022462.contigs.RAST.CDS.116 or ERR1022462.contigs.RAST.CDS.225). MetaNetX MNXR47556.
- 8-methyl-3-oxo-decanoyl-ACP + proton + Nicotinamide adenine dinucleotide phosphate - reduced <=> 8-methyl-3-hydroxy-decanoyl-ACP + Nicotinamide adenine dinucleotide phosphate in the cytoplasm. 8-methyl-3-oxo-decanoyl-ACPNADP+ oxidoreductase (EC 1.1.1.100), encoded by ERR1022462.contigs.RAST.CDS.115 or ERR1022462.contigs.RAST.CDS.1774 or ERR1022462.contigs.RAST.CDS.215 or ERR1022462.contigs.RAST.CDS.223 or ERR1022462.contigs.RAST.CDS.387. MetaNetX MNXR27642.
- 8-methyl-3-hydroxy-decanoyl-ACP => 8-methyl-trans-dec-2-enoyl-ACP + Water in the cytoplasm. 8-methyl-3-hydroxy-decanoyl-ACP hydro-lyase (EC 4.2.1.59), no gene assigned. MetaNetX MNXR27643.
- 8-methyl-trans-dec-2-enoyl-ACP + proton + Nicotinamide adenine dinucleotide - reduced => 8-methyl-decanoyl-ACP + Nicotinamide adenine dinucleotide in the cytoplasm. 8-methyl-trans-dec-2-enoyl-ACPNAD+ oxidoreductase (A-specific) (EC 1.3.1.9), encoded by ERR1022462.contigs.RAST.CDS.2930. MetaNetX MNXR27709.
- 8-methyl-decanoyl-ACP + proton + Malonyl-[acyl-carrier protein] => 10-methyl-3-oxo-dodecanoyl-ACP + acyl carrier protein + Carbon dioxide in the cytoplasm. 8-methyl-decanoyl-ACPmalonyl-[acyl-carrier-protein] C-acyltransferase (decarboxylating) (EC 2.3.1.41), encoded by ERR1022462.contigs.RAST.CDS.3596 and (ERR1022462.contigs.RAST.CDS.386 or ERR1022462.contigs.RAST.CDS.222 or ERR1022462.contigs.RAST.CDS.1775 or ERR1022462.contigs.RAST.CDS.3285 or ERR1022462.contigs.RAST.CDS.4269 or ERR1022462.contigs.RAST.CDS.225 or ERR1022462.contigs.RAST.CDS.116 or ERR1022462.contigs.RAST.CDS.388 or ERR1022462.contigs.RAST.CDS.114 or ERR1022462.contigs.RAST.CDS.218). MetaNetX MNXR47557.
- 10-methyl-3-oxo-dodecanoyl-ACP + proton + Nicotinamide adenine dinucleotide phosphate - reduced <=> 10-methyl-3-hydroxy-dodecanoyl-ACP + Nicotinamide adenine dinucleotide phosphate in the cytoplasm. 10-methyl-3-oxo-dodecanoyl-ACPNADP+ oxidoreductase (EC 1.1.1.100), encoded by ERR1022462.contigs.RAST.CDS.223 or ERR1022462.contigs.RAST.CDS.387 or ERR1022462.contigs.RAST.CDS.1774 or ERR1022462.contigs.RAST.CDS.215 or ERR1022462.contigs.RAST.CDS.115. MetaNetX MNXR27646.
- 10-methyl-3-hydroxy-dodecanoyl-ACP => 10-methyl-trans-dodec-2-enoyl-ACP + Water in the cytoplasm. 10-methyl-3-hydroxy-dodecanoyl-ACP hydro-lyase (EC 4.2.1.59), no gene assigned. MetaNetX MNXR27647.
- 10-methyl-trans-dodec-2-enoyl-ACP + proton + Nicotinamide adenine dinucleotide - reduced => 10-methyl-dodecanoyl-ACP + Nicotinamide adenine dinucleotide in the cytoplasm. 10-methyl-trans-dodec-2-enoyl-ACPNAD+ oxidoreductase (A-specific) (EC 1.3.1.9), encoded by ERR1022462.contigs.RAST.CDS.2930. MetaNetX MNXR27710.
- 4-methyl-pentanoyl-ACP + proton + Malonyl-[acyl-carrier protein] => 6-methyl-3-oxo-heptanoyl-ACP + acyl carrier protein + Carbon dioxide in the cytoplasm. 4-methyl-pentanoyl-ACPmalonyl-[acyl-carrier-protein] C-acyltransferase (decarboxylating) (EC 2.3.1.41), encoded by ERR1022462.contigs.RAST.CDS.3596 and (ERR1022462.contigs.RAST.CDS.386 or ERR1022462.contigs.RAST.CDS.4269 or ERR1022462.contigs.RAST.CDS.222 or ERR1022462.contigs.RAST.CDS.3285 or ERR1022462.contigs.RAST.CDS.1775 or ERR1022462.contigs.RAST.CDS.225 or ERR1022462.contigs.RAST.CDS.218 or ERR1022462.contigs.RAST.CDS.114 or ERR1022462.contigs.RAST.CDS.116 or ERR1022462.contigs.RAST.CDS.388). MetaNetX MNXR47569.
- 6-methyl-3-oxo-heptanoyl-ACP + proton + Nicotinamide adenine dinucleotide phosphate - reduced <=> 6-methyl-3-hydroxy-heptanoyl-ACP + Nicotinamide adenine dinucleotide phosphate in the cytoplasm. 6-methyl-3-oxo-heptanoyl-ACPNADP+ oxidoreductase (EC 1.1.1.100), encoded by ERR1022462.contigs.RAST.CDS.115 or ERR1022462.contigs.RAST.CDS.215 or ERR1022462.contigs.RAST.CDS.1774 or ERR1022462.contigs.RAST.CDS.223 or ERR1022462.contigs.RAST.CDS.387. MetaNetX MNXR27688.
- Butyryl-ACP (n-C4:0ACP) + proton + Malonyl-[acyl-carrier protein] => 3-Oxohexanoyl-[acyl-carrier protein] + acyl carrier protein + Carbon dioxide in the cytoplasm. 3-oxoacyl-[acyl-carrier-protein] synthase (n-C6:0) (EC 2.3.1.41), encoded by (ERR1022462.contigs.RAST.CDS.4269 or ERR1022462.contigs.RAST.CDS.222 or ERR1022462.contigs.RAST.CDS.1775 or ERR1022462.contigs.RAST.CDS.3285 or ERR1022462.contigs.RAST.CDS.386 or ERR1022462.contigs.RAST.CDS.114 or ERR1022462.contigs.RAST.CDS.218 or ERR1022462.contigs.RAST.CDS.116 or ERR1022462.contigs.RAST.CDS.388 or ERR1022462.contigs.RAST.CDS.225) and ERR1022462.contigs.RAST.CDS.3596. MetaNetX MNXR81385.
- 3-Oxohexanoyl-[acyl-carrier protein] + proton + Nicotinamide adenine dinucleotide phosphate - reduced <=> (R)-3-Hydroxyhexanoyl-[acyl-carrier protein] + Nicotinamide adenine dinucleotide phosphate in the cytoplasm. 3-oxoacyl-[acyl-carrier-protein] reductase (n-C6:0) (EC 1.1.1.100), encoded by ERR1022462.contigs.RAST.CDS.215 or ERR1022462.contigs.RAST.CDS.1774 or ERR1022462.contigs.RAST.CDS.115 or ERR1022462.contigs.RAST.CDS.387 or ERR1022462.contigs.RAST.CDS.223. MetaNetX MNXR68190.
- (R)-3-Hydroxyhexanoyl-[acyl-carrier protein] => Water + trans-Hex-2-enoyl-[acyl-carrier protein] in the cytoplasm. 3-hydroxyacyl-[acyl-carrier-protein] dehydratase (n-C6:0) (EC 4.2.1.59), no gene assigned. MetaNetX MNXR68177.
- proton + Nicotinamide adenine dinucleotide - reduced + trans-Hex-2-enoyl-[acyl-carrier protein] => Hexanoyl-ACP (n-C6:0ACP) + Nicotinamide adenine dinucleotide in the cytoplasm. enoyl-[acyl-carrier-protein] reductase (NADH) (n-C6:0) (EC 1.3.1.9), encoded by ERR1022462.contigs.RAST.CDS.2930. MetaNetX MNXR68780.
- proton + Hexanoyl-ACP (n-C6:0ACP) + Malonyl-[acyl-carrier protein] => 3-Oxooctanoyl-[acyl-carrier protein] + acyl carrier protein + Carbon dioxide in the cytoplasm. 3-oxoacyl-[acyl-carrier-protein] synthase (n-C8:0) (EC 2.3.1.41), encoded by (ERR1022462.contigs.RAST.CDS.386 or ERR1022462.contigs.RAST.CDS.1775 or ERR1022462.contigs.RAST.CDS.3285 or ERR1022462.contigs.RAST.CDS.222 or ERR1022462.contigs.RAST.CDS.4269 or ERR1022462.contigs.RAST.CDS.225 or ERR1022462.contigs.RAST.CDS.388 or ERR1022462.contigs.RAST.CDS.116 or ERR1022462.contigs.RAST.CDS.114 or ERR1022462.contigs.RAST.CDS.218) and ERR1022462.contigs.RAST.CDS.3596. MetaNetX MNXR81386.
- 3-Oxooctanoyl-[acyl-carrier protein] + proton + Nicotinamide adenine dinucleotide phosphate - reduced <=> (R)-3-Hydroxyoctanoyl-[acyl-carrier protein] + Nicotinamide adenine dinucleotide phosphate in the cytoplasm. 3-oxoacyl-[acyl-carrier-protein] reductase (n-C8:0) (EC 1.1.1.100), encoded by ERR1022462.contigs.RAST.CDS.215 or ERR1022462.contigs.RAST.CDS.1774 or ERR1022462.contigs.RAST.CDS.115 or ERR1022462.contigs.RAST.CDS.223 or ERR1022462.contigs.RAST.CDS.387. MetaNetX MNXR68191.
- (R)-3-Hydroxyoctanoyl-[acyl-carrier protein] => Water + trans-Oct-2-enoyl-[acyl-carrier protein] in the cytoplasm. 3-hydroxyacyl-[acyl-carrier-protein] dehydratase (n-C8:0) (EC 4.2.1.59), no gene assigned. MetaNetX MNXR68178.
- proton + Nicotinamide adenine dinucleotide - reduced + trans-Oct-2-enoyl-[acyl-carrier protein] => Nicotinamide adenine dinucleotide + Octanoyl-ACP (n-C8:0ACP) in the cytoplasm. enoyl-[acyl-carrier-protein] reductase (NADH) (n-C8:0) (EC 1.3.1.9), encoded by ERR1022462.contigs.RAST.CDS.2930. MetaNetX MNXR68782.
- 6-methyl-heptanoyl-ACP + proton + Malonyl-[acyl-carrier protein] => 8-methyl-3-oxo-nonanoyl-ACP + acyl carrier protein + Carbon dioxide in the cytoplasm. 6-methyl-heptanoyl-ACPmalonyl-[acyl-carrier-protein] C-acyltransferase (decarboxylating) (EC 2.3.1.41), encoded by (ERR1022462.contigs.RAST.CDS.225 or ERR1022462.contigs.RAST.CDS.114 or ERR1022462.contigs.RAST.CDS.218 or ERR1022462.contigs.RAST.CDS.388 or ERR1022462.contigs.RAST.CDS.116 or ERR1022462.contigs.RAST.CDS.386 or ERR1022462.contigs.RAST.CDS.4269 or ERR1022462.contigs.RAST.CDS.3285 or ERR1022462.contigs.RAST.CDS.1775 or ERR1022462.contigs.RAST.CDS.222) and ERR1022462.contigs.RAST.CDS.3596. MetaNetX MNXR47570.
- 8-methyl-3-oxo-nonanoyl-ACP + proton + Nicotinamide adenine dinucleotide phosphate - reduced <=> 8-methyl-3-hydroxy-nonanoyl-ACP + Nicotinamide adenine dinucleotide phosphate in the cytoplasm. 8-methyl-3-oxo-nonanoyl-ACPNADP+ oxidoreductase (EC 1.1.1.100), encoded by ERR1022462.contigs.RAST.CDS.1774 or ERR1022462.contigs.RAST.CDS.215 or ERR1022462.contigs.RAST.CDS.115 or ERR1022462.contigs.RAST.CDS.223 or ERR1022462.contigs.RAST.CDS.387. MetaNetX MNXR27692.
- 8-methyl-nonanoyl-ACP + proton + Malonyl-[acyl-carrier protein] => 10-methyl-3-oxo-undecanoyl-ACP + acyl carrier protein + Carbon dioxide in the cytoplasm. 8-methyl-nonanoyl-ACPmalonyl-[acyl-carrier-protein] C-acyltransferase (decarboxylating) (EC 2.3.1.41), encoded by ERR1022462.contigs.RAST.CDS.3596 and (ERR1022462.contigs.RAST.CDS.388 or ERR1022462.contigs.RAST.CDS.116 or ERR1022462.contigs.RAST.CDS.114 or ERR1022462.contigs.RAST.CDS.218 or ERR1022462.contigs.RAST.CDS.225 or ERR1022462.contigs.RAST.CDS.1775 or ERR1022462.contigs.RAST.CDS.3285 or ERR1022462.contigs.RAST.CDS.222 or ERR1022462.contigs.RAST.CDS.4269 or ERR1022462.contigs.RAST.CDS.386). MetaNetX MNXR47571.
- 10-methyl-3-oxo-undecanoyl-ACP + proton + Nicotinamide adenine dinucleotide phosphate - reduced <=> 10-methyl-3-hydroxy-undecanoyl-ACP + Nicotinamide adenine dinucleotide phosphate in the cytoplasm. 10-methyl-3-oxo-undecanoyl-ACPNADP+ oxidoreductase (EC 1.1.1.100), encoded by ERR1022462.contigs.RAST.CDS.387 or ERR1022462.contigs.RAST.CDS.223 or ERR1022462.contigs.RAST.CDS.115 or ERR1022462.contigs.RAST.CDS.215 or ERR1022462.contigs.RAST.CDS.1774. MetaNetX MNXR27696.
- Acetyl-ACP + proton + Malonyl-[acyl-carrier protein] => acyl carrier protein + Acetoacetyl-ACP + Carbon dioxide in the cytoplasm. beta-ketoacyl-ACP synthase (EC 2.3.1.41), encoded by (ERR1022462.contigs.RAST.CDS.225 or ERR1022462.contigs.RAST.CDS.114 or ERR1022462.contigs.RAST.CDS.218 or ERR1022462.contigs.RAST.CDS.388 or ERR1022462.contigs.RAST.CDS.116 or ERR1022462.contigs.RAST.CDS.386 or ERR1022462.contigs.RAST.CDS.4269 or ERR1022462.contigs.RAST.CDS.1775 or ERR1022462.contigs.RAST.CDS.3285 or ERR1022462.contigs.RAST.CDS.222) and ERR1022462.contigs.RAST.CDS.3596. MetaNetX MNXR83172.
- Acetoacetyl-ACP + proton + Nicotinamide adenine dinucleotide phosphate - reduced <=> (3R)-3-Hydroxyacyl-[acyl-carrier protein] + Nicotinamide adenine dinucleotide phosphate in the cytoplasm. 3-oxoacyl-[acyl-carrier-protein] reductase (n-C4:0) (EC 1.1.1.100), encoded by ERR1022462.contigs.RAST.CDS.387 or ERR1022462.contigs.RAST.CDS.223 or ERR1022462.contigs.RAST.CDS.1774 or ERR1022462.contigs.RAST.CDS.215 or ERR1022462.contigs.RAST.CDS.115. MetaNetX MNXR74285.
- (3R)-3-Hydroxyacyl-[acyl-carrier protein] => But-2-enoyl-[acyl-carrier protein] + Water in the cytoplasm. 3-hydroxyacyl-[acyl-carrier-protein] dehydratase (n-C4:0) (EC 4.2.1.59), no gene assigned. MetaNetX MNXR71008.
- But-2-enoyl-[acyl-carrier protein] + proton + Nicotinamide adenine dinucleotide - reduced => Butyryl-ACP (n-C4:0ACP) + Nicotinamide adenine dinucleotide in the cytoplasm. enoyl-[acyl-carrier-protein] reductase (NADH) (n-C4:0) (EC 1.3.1.9), encoded by ERR1022462.contigs.RAST.CDS.2930.
- 12-methyl-trans-tridec-2-enoyl-ACP + proton + Nicotinamide adenine dinucleotide - reduced => 12-methyl-tridecanoyl-ACP + Nicotinamide adenine dinucleotide in the cytoplasm. 12-methyl-trans-tridec-2-enoyl-ACPNAD+ oxidoreductase (A-specific) (EC 1.3.1.9), encoded by ERR1022462.contigs.RAST.CDS.2930. MetaNetX MNXR27723.
- 14-methyl-trans-pentadec-2-enoyl-ACP + proton + Nicotinamide adenine dinucleotide - reduced => 14-methyl-pentadecanoyl-ACP + Nicotinamide adenine dinucleotide in the cytoplasm. 14-methyl-trans-pentadec-2-enoyl-ACPNAD+ oxidoreductase (A-specific) (EC 1.3.1.9), encoded by ERR1022462.contigs.RAST.CDS.2930. MetaNetX MNXR27724.
- 4-methyl-trans-pent-2-enoyl-ACP + proton + Nicotinamide adenine dinucleotide - reduced => 4-methyl-pentanoyl-ACP + Nicotinamide adenine dinucleotide in the cytoplasm. 4-methyl-trans-pent-2-enoyl-ACPNAD+ oxidoreductase (A-specific) (EC 1.3.1.9), encoded by ERR1022462.contigs.RAST.CDS.2930. MetaNetX MNXR27719.
- 6-methyl-trans-hept-2-enoyl-ACP + proton + Nicotinamide adenine dinucleotide - reduced => 6-methyl-heptanoyl-ACP + Nicotinamide adenine dinucleotide in the cytoplasm. 6-methyl-trans-hept-2-enoyl-ACPNAD+ oxidoreductase (A-specific) (EC 1.3.1.9), encoded by ERR1022462.contigs.RAST.CDS.2930. MetaNetX MNXR27720.
- 8-methyl-trans-non-2-enoyl-ACP + proton + Nicotinamide adenine dinucleotide - reduced => 8-methyl-nonanoyl-ACP + Nicotinamide adenine dinucleotide in the cytoplasm. 8-methyl-trans-non-2-enoyl-ACPNAD+ oxidoreductase (A-specific) (EC 1.3.1.9), encoded by ERR1022462.contigs.RAST.CDS.2930. MetaNetX MNXR27721.
- ATP + Coenzyme A + tetradecanoate (n-C14:0) => AMP + Diphosphate + Tetradecanoyl-CoA (n-C14:0CoA) in the cytoplasm. Fatty-Acid- Coenzyme A Ligase (Tetradecanoate) (EC 6.2.1.3), encoded by ERR1022462.contigs.RAST.CDS.991 or ERR1022462.contigs.RAST.CDS.3656 or ERR1022462.contigs.RAST.CDS.113 or ERR1022462.contigs.RAST.CDS.2609 or ERR1022462.contigs.RAST.CDS.512 or ERR1022462.contigs.RAST.CDS.3675 or ERR1022462.contigs.RAST.CDS.216.
- ATP + Coenzyme A + Hexadecanoate (n-C16:0) => AMP + Palmitoyl-CoA (n-C16:0CoA) + Diphosphate in the cytoplasm. C160 Fatty Acid Activation (EC 6.2.1.3), encoded by ERR1022462.contigs.RAST.CDS.113 or ERR1022462.contigs.RAST.CDS.3656 or ERR1022462.contigs.RAST.CDS.991 or ERR1022462.contigs.RAST.CDS.2609 or ERR1022462.contigs.RAST.CDS.512 or ERR1022462.contigs.RAST.CDS.216 or ERR1022462.contigs.RAST.CDS.3675.
- ATP + Coenzyme A + Hexadecenoate (n-C16:1) <=> AMP + Hexadecenoyl-CoA (n-C16:1CoA) + Diphosphate in the cytoplasm. Fatty-Acid- Coenzyme A Ligase (Hexadecenoate), encoded by ERR1022462.contigs.RAST.CDS.512 or ERR1022462.contigs.RAST.CDS.216 or ERR1022462.contigs.RAST.CDS.3675 or ERR1022462.contigs.RAST.CDS.113 or ERR1022462.contigs.RAST.CDS.991 or ERR1022462.contigs.RAST.CDS.3656 or ERR1022462.contigs.RAST.CDS.2609. MetaNetX MNXR99156.
- ATP + Coenzyme A + octadecanoate (n-C18:0) => AMP + Diphosphate + Stearoyl-CoA (n-C18:0CoA) in the cytoplasm. C180 Fatty Acid Activation (EC 6.2.1.3), encoded by ERR1022462.contigs.RAST.CDS.512 or ERR1022462.contigs.RAST.CDS.216 or ERR1022462.contigs.RAST.CDS.3675 or ERR1022462.contigs.RAST.CDS.991 or ERR1022462.contigs.RAST.CDS.3656 or ERR1022462.contigs.RAST.CDS.113 or ERR1022462.contigs.RAST.CDS.2609.
- ATP + Coenzyme A + octadecenoate (n-C18:1) => AMP + Octadecenoyl-CoA (n-C18:1CoA) + Diphosphate in the cytoplasm. C181 Fatty Acid Activation (EC 6.2.1.3), encoded by ERR1022462.contigs.RAST.CDS.2609 or ERR1022462.contigs.RAST.CDS.113 or ERR1022462.contigs.RAST.CDS.3656 or ERR1022462.contigs.RAST.CDS.991 or ERR1022462.contigs.RAST.CDS.3675 or ERR1022462.contigs.RAST.CDS.216 or ERR1022462.contigs.RAST.CDS.512.
- ATP + Coenzyme A + Fatty acid (Anteiso-C15:0) <=> fa4coa,Anteiso-C15:0 CoA Anteisopentadecanoyl-CoA + AMP + Diphosphate in the cytoplasm. fatty-acid--CoA ligase (ANTEISO15) (EC 6.2.1.3), encoded by ERR1022462.contigs.RAST.CDS.512 or ERR1022462.contigs.RAST.CDS.216 or ERR1022462.contigs.RAST.CDS.3675 or ERR1022462.contigs.RAST.CDS.991 or ERR1022462.contigs.RAST.CDS.3656 or ERR1022462.contigs.RAST.CDS.113 or ERR1022462.contigs.RAST.CDS.2609. MetaNetX MNXR27602.
- ATP + Coenzyme A + Fatty acid (Anteiso-C17:0) <=> fa12coa,Anteiso-C17:0 CoA Anteisoheptadecanoyl-CoA + AMP + Diphosphate in the cytoplasm. fatty-acid--CoA ligase (ANTEISO17) (EC 6.2.1.3), encoded by ERR1022462.contigs.RAST.CDS.3675 or ERR1022462.contigs.RAST.CDS.216 or ERR1022462.contigs.RAST.CDS.512 or ERR1022462.contigs.RAST.CDS.2609 or ERR1022462.contigs.RAST.CDS.113 or ERR1022462.contigs.RAST.CDS.3656 or ERR1022462.contigs.RAST.CDS.991. MetaNetX MNXR27605.
- ATP + Coenzyme A + Fatty acid (Iso-C14:0) <=> AMP + fa1coa,Iso-C14:0 CoA Isotetradecanoyl-CoA + Diphosphate in the cytoplasm. fatty-acid--CoA ligase (ISO14) (EC 6.2.1.3), encoded by ERR1022462.contigs.RAST.CDS.991 or ERR1022462.contigs.RAST.CDS.3656 or ERR1022462.contigs.RAST.CDS.113 or ERR1022462.contigs.RAST.CDS.2609 or ERR1022462.contigs.RAST.CDS.512 or ERR1022462.contigs.RAST.CDS.3675 or ERR1022462.contigs.RAST.CDS.216. MetaNetX MNXR27601.
- ATP + Coenzyme A + Fatty acid (Iso-C15:0) <=> AMP + fa3coa,Iso-C15:0 CoA Isopentadecanoyl-CoA + Diphosphate in the cytoplasm. fatty-acid--CoA ligase (ISO15) (EC 6.2.1.3), encoded by ERR1022462.contigs.RAST.CDS.3656 or ERR1022462.contigs.RAST.CDS.991 or ERR1022462.contigs.RAST.CDS.113 or ERR1022462.contigs.RAST.CDS.2609 or ERR1022462.contigs.RAST.CDS.512 or ERR1022462.contigs.RAST.CDS.216 or ERR1022462.contigs.RAST.CDS.3675. MetaNetX MNXR27603.
- ATP + Coenzyme A + Fatty acid (iso-C16:0) <=> AMP + fa6coa,Iso-C16:0 CoA Isohexadecanoyl-CoA + Diphosphate in the cytoplasm. fatty-acid--CoA ligase (ISO16) (EC 6.2.1.3), encoded by ERR1022462.contigs.RAST.CDS.113 or ERR1022462.contigs.RAST.CDS.991 or ERR1022462.contigs.RAST.CDS.3656 or ERR1022462.contigs.RAST.CDS.2609 or ERR1022462.contigs.RAST.CDS.512 or ERR1022462.contigs.RAST.CDS.3675 or ERR1022462.contigs.RAST.CDS.216. MetaNetX MNXR27604.
- ATP + Coenzyme A + Fatty acid (Iso-C17:0) <=> AMP + fa11coa, Iso-C17:0 CoA Isoheptadecanoyl-CoA + Diphosphate in the cytoplasm. fatty-acid--CoA ligase (ISO17) (EC 6.2.1.3), encoded by ERR1022462.contigs.RAST.CDS.2609 or ERR1022462.contigs.RAST.CDS.991 or ERR1022462.contigs.RAST.CDS.3656 or ERR1022462.contigs.RAST.CDS.113 or ERR1022462.contigs.RAST.CDS.216 or ERR1022462.contigs.RAST.CDS.3675 or ERR1022462.contigs.RAST.CDS.512. MetaNetX MNXR27606.

Subsystem: Fatty acid synthesis